Secondary metabolism > phenolics > flavonoid biosynthesis > polyketide/acetate pathway > enoyl-CoA hydratase (ECH)
Petunia axillaris, MapMan bin assignment (PLAZA 5.0)

Identifier: 9.2.2.1.1
Parent bin: Secondary metabolism > phenolics > flavonoid biosynthesis > polyketide/acetate pathway

Genes assigned to this bin (5):
Peaxi162Scf00033g01515 Peaxi162Scf00122g02215 Peaxi162Scf00374g00114 Peaxi162Scf00304g01225 Peaxi162Scf00047g02336
